A KEGG organism pathway
Organism: Bacillus inaquosorum (Prokaryotes > Bacteria > Bacilli > Bacillus)
The steps and any description are KEGG's general ones. This genome's genes are matched to them by orthology.

Reaction sequence 1:
Step 1: 5-Phospho-alpha-D-ribose 1-diphosphate + L-Glutamine => 5-Phosphoribosylamine. 5-Phosphoribosylamine + Diphosphate + L-Glutamate <=> L-Glutamine + 5-Phospho-alpha-D-ribose 1-diphosphate + H2O (R01072, EC 2.4.2.14). Catalysed by amidophosphoribosyltransferase: AN935_03330.
Step 2: 5-Phosphoribosylamine => 5'-Phosphoribosylglycinamide. ATP + 5-Phosphoribosylamine + Glycine <=> ADP + Orthophosphate + 5'-Phosphoribosylglycinamide (R04144, EC 6.3.4.13). Catalysed by phosphoribosylamine---glycine ligase: AN935_03350.
Step 3: 5'-Phosphoribosylglycinamide => 5'-Phosphoribosyl-N-formylglycinamide. 10-Formyltetrahydrofolate + 5'-Phosphoribosylglycinamide <=> Tetrahydrofolate + 5'-Phosphoribosyl-N-formylglycinamide (R04325, EC 2.1.2.2). Catalysed by phosphoribosylglycinamide formyltransferase 1: AN935_03340. Alternatively: Formate + ATP + 5'-Phosphoribosylglycinamide <=> ADP + Orthophosphate + 5'-Phosphoribosyl-N-formylglycinamide (R06974, EC 6.3.1.21). Catalysed by phosphoribosylglycinamide formyltransferase 2: purT (AN935_01140).
Step 4: 5'-Phosphoribosyl-N-formylglycinamide => 2-(Formamido)-N1-(5'-phosphoribosyl)acetamidine. ATP + 5'-Phosphoribosyl-N-formylglycinamide + L-Glutamine + H2O <=> ADP + Orthophosphate + 2-(Formamido)-N1-(5'-phosphoribosyl)acetamidine + L-Glutamate (R04463, EC 6.3.5.3). Catalysed by phosphoribosylformylglycinamidine synthase subunit PurS: AN935_03315; phosphoribosylformylglycinamidine synthase subunit PurQ / glutaminase: AN935_03320; phosphoribosylformylglycinamidine synthase subunit PurL: AN935_03325.
Step 5: 2-(Formamido)-N1-(5'-phosphoribosyl)acetamidine => Aminoimidazole ribotide. ATP + 2-(Formamido)-N1-(5'-phosphoribosyl)acetamidine <=> ADP + Orthophosphate + Aminoimidazole ribotide (R04208, EC 6.3.3.1). Catalysed by phosphoribosylformylglycinamidine cyclo-ligase: AN935_03335.
Step 6: Aminoimidazole ribotide => 5-Carboxyamino-1-(5-phospho-D-ribosyl)imidazole. ATP + Aminoimidazole ribotide + HCO3- <=> ADP + Orthophosphate + 5-Carboxyamino-1-(5-phospho-D-ribosyl)imidazole (R07404, EC 6.3.4.18). Catalysed by 5-(carboxyamino)imidazole ribonucleotide synthase: AN935_03300.
Step 7: 5-Carboxyamino-1-(5-phospho-D-ribosyl)imidazole <=> 1-(5-Phospho-D-ribosyl)-5-amino-4-imidazolecarboxylate (R07405, EC 5.4.99.18). Catalysed by 5-(carboxyamino)imidazole ribonucleotide mutase: AN935_03295.
Step 8: 1-(5-Phospho-D-ribosyl)-5-amino-4-imidazolecarboxylate <=> 1-(5'-Phosphoribosyl)-5-amino-4-(N-succinocarboxamide)-imidazole. ATP + 1-(5-Phospho-D-ribosyl)-5-amino-4-imidazolecarboxylate + L-Aspartate <=> ADP + Orthophosphate + 1-(5'-Phosphoribosyl)-5-amino-4-(N-succinocarboxamide)-imidazole (R04591, EC 6.3.2.6). Catalysed by phosphoribosylaminoimidazole-succinocarboxamide synthase: AN935_03310.
Step 9: 1-(5'-Phosphoribosyl)-5-amino-4-(N-succinocarboxamide)-imidazole <=> 1-(5'-Phosphoribosyl)-5-amino-4-imidazolecarboxamide. 1-(5'-Phosphoribosyl)-5-amino-4-(N-succinocarboxamide)-imidazole <=> Fumarate + 1-(5'-Phosphoribosyl)-5-amino-4-imidazolecarboxamide (R04559, EC 4.3.2.2). Catalysed by adenylosuccinate lyase: AN935_03305.
Step 10: 1-(5'-Phosphoribosyl)-5-amino-4-imidazolecarboxamide => 1-(5'-Phosphoribosyl)-5-formamido-4-imidazolecarboxamide. 10-Formyltetrahydrofolate + 1-(5'-Phosphoribosyl)-5-amino-4-imidazolecarboxamide <=> Tetrahydrofolate + 1-(5'-Phosphoribosyl)-5-formamido-4-imidazolecarboxamide (R04560, EC 2.1.2.3). Catalysed by phosphoribosylaminoimidazolecarboxamide formyltransferase / IMP cyclohydrolase: purH (AN935_03345).
Step 11: 1-(5'-Phosphoribosyl)-5-formamido-4-imidazolecarboxamide <=> IMP. IMP + H2O <=> 1-(5'-Phosphoribosyl)-5-formamido-4-imidazolecarboxamide (R01127, EC 3.5.4.10). Catalysed by phosphoribosylaminoimidazolecarboxamide formyltransferase / IMP cyclohydrolase: purH.

Reaction sequence 2 (genes listed for only part of it):
Step 1: AMP => IMP. Reaction R00181. No gene is listed for this step.
Step 2: IMP => Inosine. IMP + H2O <=> Inosine + Orthophosphate (R01126, EC 3.1.3.5). Catalysed by 2',3'-cyclic-nucleotide 2'-phosphodiesterase / 3'-nucleotidase / 5'-nucleotidase: cpdB (AN935_04065).
Step 3: From the substrate of step 1: AMP => Adenosine. AMP + H2O <=> Adenosine + Orthophosphate (R00183, EC 3.1.3.5). Catalysed by 2',3'-cyclic-nucleotide 2'-phosphodiesterase / 3'-nucleotidase / 5'-nucleotidase: cpdB.
Step 4: Adenosine => Inosine. Adenosine + H2O <=> Inosine + Ammonia (R01560, EC 3.5.4.4). Catalysed by purine-nucleoside/S-methyl-5'-thioadenosine phosphorylase / adenosine deaminase: AN935_08035.
Step 5: Inosine <=> Hypoxanthine. Inosine + Orthophosphate <=> Hypoxanthine + alpha-D-Ribose 1-phosphate (R01863, EC 2.4.2.1). Catalysed by purine-nucleoside phosphorylase: AN935_11575; purine-nucleoside phosphorylase: AN935_10405; purine-nucleoside/S-methyl-5'-thioadenosine phosphorylase / adenosine deaminase: AN935_08035.
Step 6: Hypoxanthine => Xanthine. Hypoxanthine + NAD+ + H2O <=> Xanthine + NADH + H+ (R01768, EC 1.17.1.4). Catalysed by xanthine dehydrogenase molybdenum-binding subunit: AN935_16305; xanthine dehydrogenase FAD-binding subunit: AN935_16310; xanthine dehydrogenase iron-sulfur-binding subunit: AN935_16300.
Step 7: Xanthine => Urate. Xanthine + NAD+ + H2O <=> Urate + NADH + H+ (R02103, EC 1.17.1.4). Catalysed by xanthine dehydrogenase molybdenum-binding subunit: AN935_16305; xanthine dehydrogenase FAD-binding subunit: AN935_16310; xanthine dehydrogenase iron-sulfur-binding subunit: AN935_16300.

Reaction sequence 3:
Step 1: IMP => Xanthosine 5'-phosphate. IMP + NAD+ + H2O <=> Xanthosine 5'-phosphate + NADH + H+ (R01130, EC 1.1.1.205). Catalysed by IMP dehydrogenase: AN935_00015.
Step 2: Xanthosine 5'-phosphate => GMP. ATP + Xanthosine 5'-phosphate + Ammonia <=> AMP + Diphosphate + GMP (R01230, EC 6.3.5.2). Catalysed by GMP synthase (glutamine-hydrolysing): AN935_03255. Alternatively: ATP + Xanthosine 5'-phosphate + L-Glutamine + H2O <=> AMP + Diphosphate + GMP + L-Glutamate (R01231, EC 6.3.5.2). Catalysed by GMP synthase (glutamine-hydrolysing): AN935_03255.
Step 3: GMP <=> GDP. ATP + GMP <=> ADP + GDP (R00332, EC 2.7.4.8). Catalysed by guanylate kinase: AN935_08190.
Step 4: GDP <=> GTP. ATP + GDP <=> ADP + GTP (R00330, EC 2.7.4.6). Catalysed by nucleoside-diphosphate kinase: AN935_11070.

Reaction sequence 4:
Step 1: IMP => N6-(1,2-Dicarboxyethyl)-AMP. GTP + IMP + L-Aspartate <=> GDP + Orthophosphate + N6-(1,2-Dicarboxyethyl)-AMP (R01135, EC 6.3.4.4). Catalysed by adenylosuccinate synthase: AN935_20590.
Step 2: N6-(1,2-Dicarboxyethyl)-AMP => AMP. N6-(1,2-Dicarboxyethyl)-AMP <=> Fumarate + AMP (R01083, EC 4.3.2.2). Catalysed by adenylosuccinate lyase: AN935_03305.
Step 3: AMP <=> ADP. ATP + AMP <=> 2 ADP (R00127, EC 2.7.4.3). Catalysed by adenylate kinase: AN935_00695.
Step 4: ADP <=> ATP. ATP + NDP <=> ADP + Nucleoside triphosphate (R00331, EC 2.7.4.6). Catalysed by nucleoside-diphosphate kinase: AN935_11070.

Reaction sequence 5:
Step 1: ADP => dADP. dADP + Thioredoxin disulfide + H2O <=> Thioredoxin + ADP (R02017, EC 1.17.4.1). Catalysed by ribonucleoside-diphosphate reductase alpha chain: AN935_08990; ribonucleoside-diphosphate reductase beta chain: AN935_08995.
Step 2: dADP <=> dATP. ATP + dADP <=> ADP + dATP (R01137, EC 2.7.4.6). Catalysed by nucleoside-diphosphate kinase: AN935_11070.
Step 3: New starting compound: GDP => dGDP. dGDP + Thioredoxin disulfide + H2O <=> GDP + Thioredoxin (R02019, EC 1.17.4.1). Catalysed by ribonucleoside-diphosphate reductase alpha chain: AN935_08990; ribonucleoside-diphosphate reductase beta chain: AN935_08995.
Step 4: dGDP <=> dGTP. ATP + dGDP <=> ADP + dGTP (R01857, EC 2.7.4.6). Catalysed by nucleoside-diphosphate kinase: AN935_11070.
Step 5: New starting compound: CDP => dCDP. dCDP + Thioredoxin disulfide + H2O <=> Thioredoxin + CDP (R02024, EC 1.17.4.1). Catalysed by ribonucleoside-diphosphate reductase alpha chain: AN935_08990; ribonucleoside-diphosphate reductase beta chain: AN935_08995.
Step 6: dCDP => dCTP. ATP + dCDP <=> ADP + dCTP (R02326, EC 2.7.4.6). Catalysed by nucleoside-diphosphate kinase: AN935_11070.
Step 7: New starting compound: UDP => dUDP. dUDP + Thioredoxin disulfide + H2O <=> Thioredoxin + UDP (R02018, EC 1.17.4.1). Catalysed by ribonucleoside-diphosphate reductase alpha chain: AN935_08990; ribonucleoside-diphosphate reductase beta chain: AN935_08995.
Step 8: dUDP => dUTP. ATP + dUDP <=> ADP + dUTP (R02331, EC 2.7.4.6). Catalysed by nucleoside-diphosphate kinase: AN935_11070.

Reaction sequence 6:
Step 1: GMP => Guanosine. GMP + H2O <=> Guanosine + Orthophosphate (R01227, EC 3.1.3.5). Catalysed by 2',3'-cyclic-nucleotide 2'-phosphodiesterase / 3'-nucleotidase / 5'-nucleotidase: cpdB.
Step 2: Guanosine <=> Guanine. Guanosine + Orthophosphate <=> Guanine + alpha-D-Ribose 1-phosphate (R02147, EC 2.4.2.1). Catalysed by purine-nucleoside phosphorylase: AN935_11575; purine-nucleoside phosphorylase: AN935_10405; purine-nucleoside/S-methyl-5'-thioadenosine phosphorylase / adenosine deaminase: AN935_08035.
Step 3: Guanine => Xanthine. Guanine + H2O <=> Xanthine + Ammonia (R01676, EC 3.5.4.3). Catalysed by guanine deaminase: AN935_06855.
Step 4: Xanthine => Urate. Reaction R02103 (AN935_16305, AN935_16310, AN935_16300), as in step 7 of reaction sequence 2.

Reaction sequence 7 (genes listed for only part of it):
Step 1: Xanthine => Urate. Reaction R02103 (AN935_16305, AN935_16310, AN935_16300), as in step 7 of reaction sequence 2.
Step 2: Urate => 5-Hydroxyisourate. Urate + Oxygen + H2O <=> 5-Hydroxyisourate + Hydrogen peroxide (R02106, EC 1.7.3.3). Catalysed by urate oxidase / 2-oxo-4-hydroxy-4-carboxy-5-ureidoimidazoline decarboxylase: AN935_16280.
Step 3: 5-Hydroxyisourate => 5-Hydroxy-2-oxo-4-ureido-2,5-dihydro-1H-imidazole-5-carboxylate. 5-Hydroxyisourate + H2O <=> 5-Hydroxy-2-oxo-4-ureido-2,5-dihydro-1H-imidazole-5-carboxylate (R06601, EC 3.5.2.17). Catalysed by 5-hydroxyisourate hydrolase: AN935_16285.
Step 4: 5-Hydroxy-2-oxo-4-ureido-2,5-dihydro-1H-imidazole-5-carboxylate => (S)-Allantoin. 5-Hydroxy-2-oxo-4-ureido-2,5-dihydro-1H-imidazole-5-carboxylate <=> (S)-Allantoin + CO2 (R06604, EC 4.1.1.97). Catalysed by urate oxidase / 2-oxo-4-hydroxy-4-carboxy-5-ureidoimidazoline decarboxylase: AN935_16280.
Step 5: (S)-Allantoin <=> Allantoate. (S)-Allantoin + H2O <=> Allantoate (R02425, EC 3.5.2.5). Catalysed by allantoinase: AN935_16260.
Step 6: Allantoate <=> Urea. Reaction R02422. No gene is listed for this step.

Further reactions:
* D-Ribose 5-phosphate => 5-Phospho-alpha-D-ribose 1-diphosphate. ATP + D-Ribose 5-phosphate <=> AMP + 5-Phospho-alpha-D-ribose 1-diphosphate (R01049, EC 2.7.6.1). Catalysed by ribose-phosphate pyrophosphokinase: AN935_00245.
* 1-(5'-Phosphoribosyl)-5-amino-4-imidazolecarboxamide <=> 5-Amino-4-imidazolecarboxyamide. 1-(5'-Phosphoribosyl)-5-amino-4-imidazolecarboxamide + Diphosphate <=> 5-Amino-4-imidazolecarboxyamide + 5-Phospho-alpha-D-ribose 1-diphosphate (R04378, EC 2.4.2.7). Catalysed by adenine phosphoribosyltransferase: AN935_13505.
* Adenine => Hypoxanthine. Adenine + H2O <=> Hypoxanthine + Ammonia (R01244, EC 3.5.4.2). Catalysed by adenine deaminase: AN935_03370, AN935_07575.
* Hypoxanthine => IMP. IMP + Diphosphate <=> Hypoxanthine + 5-Phospho-alpha-D-ribose 1-diphosphate (R01132, EC 2.4.2.8). Catalysed by hypoxanthine phosphoribosyltransferase: AN935_00340.
* Adenine <=> Deoxyadenosine. Deoxyadenosine + Orthophosphate <=> Adenine + 2-Deoxy-D-ribose 1-phosphate (R02557, EC 2.4.2.1). Catalysed by purine-nucleoside phosphorylase: AN935_11575; purine-nucleoside phosphorylase: AN935_10405.
* Deoxyadenosine => dAMP. ATP + Deoxyadenosine <=> ADP + dAMP (R02089, EC 2.7.1.76). Catalysed by deoxyadenosine/deoxycytidine kinase: AN935_00045.
* dAMP <=> dADP. ATP + dAMP <=> ADP + dADP (R01547, EC 2.7.4.3). Catalysed by adenylate kinase: AN935_00695.
* dAMP <=> Deoxyadenosine. dAMP + H2O <=> Deoxyadenosine + Orthophosphate (R02088, EC 3.1.3.5). Catalysed by 2',3'-cyclic-nucleotide 2'-phosphodiesterase / 3'-nucleotidase / 5'-nucleotidase: cpdB.
* Deoxyinosine <=> Hypoxanthine. Deoxyinosine + Orthophosphate <=> Hypoxanthine + 2-Deoxy-D-ribose 1-phosphate (R02748, EC 2.4.2.1). Catalysed by purine-nucleoside phosphorylase: AN935_11575; purine-nucleoside phosphorylase: AN935_10405.
* AMP <=> Adenine. AMP + Diphosphate <=> Adenine + 5-Phospho-alpha-D-ribose 1-diphosphate (R00190, EC 2.4.2.7). Catalysed by adenine phosphoribosyltransferase: AN935_13505.
* Adenosine <=> Adenine. Adenosine + Orthophosphate <=> Adenine + alpha-D-Ribose 1-phosphate (R01561, EC 2.4.2.1). Catalysed by purine-nucleoside phosphorylase: AN935_11575; purine-nucleoside phosphorylase: AN935_10405; purine-nucleoside/S-methyl-5'-thioadenosine phosphorylase / adenosine deaminase: AN935_08035.
* Xanthine => Xanthosine 5'-phosphate. Xanthosine 5'-phosphate + Diphosphate <=> Xanthine + 5-Phospho-alpha-D-ribose 1-diphosphate (R02142, EC 2.4.2.22, 2.4.2.8). Catalysed by hypoxanthine phosphoribosyltransferase: AN935_00340; xanthine phosphoribosyltransferase: AN935_10735.
* Xanthosine 5'-phosphate => Xanthosine. Xanthosine 5'-phosphate + H2O <=> Xanthosine + Orthophosphate (R02719, EC 3.1.3.5). Catalysed by 2',3'-cyclic-nucleotide 2'-phosphodiesterase / 3'-nucleotidase / 5'-nucleotidase: cpdB.
* Xanthosine <=> Xanthine. Xanthosine + Orthophosphate <=> Xanthine + alpha-D-Ribose 1-phosphate (R02297, EC 2.4.2.1). Catalysed by purine-nucleoside phosphorylase: AN935_11575; purine-nucleoside phosphorylase: AN935_10405.
* Allantoate => (S)-Ureidoglycine. Allantoate + H2O <=> (S)-Ureidoglycine + Ammonia + CO2 (R02423, EC 3.5.3.9). Catalysed by allantoate deiminase: AN935_16330.
* Urea => HCO3- + Ammonia. Urea + 2 H2O <=> HCO3- + 2 Ammonia (R13420, EC 3.5.1.5). Catalysed by urease subunit alpha: ureC (AN935_18510); urease subunit beta: AN935_18515; urease subunit gamma: AN935_18520.
* (S)-Ureidoglycine => Glycine + Oxalureate. (S)-Ureidoglycine + Glyoxylate <=> Glycine + Oxalureate (R10908, EC 2.6.1.112). Catalysed by (S)-ureidoglycine---glyoxylate transaminase: AN935_16325.
* P1,P4-Bis(5'-adenosyl)tetraphosphate => ADP. P1,P4-Bis(5'-adenosyl)tetraphosphate + H2O <=> 2 ADP (R00125, EC 3.6.1.41). Catalysed by bis(5'-nucleosyl)-tetraphosphatase (symmetrical): AN935_12700.
* GMP => IMP. IMP + Ammonia + NADP+ <=> GMP + NADPH + H+ (R01134, EC 1.7.1.7). Catalysed by GMP reductase: AN935_16120.
* Guanine => GMP. GMP + Diphosphate <=> Guanine + 5-Phospho-alpha-D-ribose 1-diphosphate (R01229, EC 2.4.2.22, 2.4.2.8). Catalysed by hypoxanthine phosphoribosyltransferase: AN935_00340; xanthine phosphoribosyltransferase: AN935_10735.
* dGTP => dGMP. dGTP + H2O <=> dGMP + Diphosphate (R01855, EC 3.6.1.-). Catalysed by XTP/dITP diphosphohydrolase: AN935_14170.
* dGMP <=> Deoxyguanosine. dGMP + H2O <=> Deoxyguanosine + Orthophosphate (R01968, EC 3.1.3.5). Catalysed by 2',3'-cyclic-nucleotide 2'-phosphodiesterase / 3'-nucleotidase / 5'-nucleotidase: cpdB.
* Deoxyguanosine <=> dGMP. ATP + Deoxyguanosine <=> ADP + dGMP (R01967, EC 2.7.1.113). Catalysed by deoxyguanosine kinase: AN935_00050.
* dGMP <=> dGDP. ATP + dGMP <=> ADP + dGDP (R02090, EC 2.7.4.8). Catalysed by guanylate kinase: AN935_08190.
* N6-Succino-2-amino-2'-deoxyadenylate => dZMP. N6-Succino-2-amino-2'-deoxyadenylate <=> dZMP + Fumarate (R12851, EC 4.3.2.2). Catalysed by adenylosuccinate lyase: AN935_03305.
* dZMP => dZDP. dZMP + ATP <=> dZDP + ADP (R12852, EC 2.7.4.8). Catalysed by guanylate kinase: AN935_08190.
* dZDP => dZTP. dZDP + ATP <=> dZTP + ADP (R12853, EC 2.7.4.6). Catalysed by nucleoside-diphosphate kinase: AN935_11070.
* Deoxyguanosine <=> Guanine. Deoxyguanosine + Orthophosphate <=> Guanine + 2-Deoxy-D-ribose 1-phosphate (R01969, EC 2.4.2.1). Catalysed by purine-nucleoside phosphorylase: AN935_11575; purine-nucleoside phosphorylase: AN935_10405.
* GTP => Guanosine 3'-diphosphate 5'-triphosphate. ATP + GTP <=> AMP + Guanosine 3'-diphosphate 5'-triphosphate (R00429, EC 2.7.6.5). Catalysed by GTP diphosphokinase / guanosine-3',5'-bis(diphosphate) 3'-diphosphatase: AN935_13500; GTP pyrophosphokinase: AN935_06025, AN935_19480.
* Guanosine 3',5'-bis(diphosphate) <=> GDP. Guanosine 3',5'-bis(diphosphate) + H2O <=> GDP + Diphosphate (R00336, EC 3.1.7.2). Catalysed by GTP diphosphokinase / guanosine-3',5'-bis(diphosphate) 3'-diphosphatase: AN935_13500.
* IDP <=> ITP. ATP + IDP <=> ADP + ITP (R00722, EC 2.7.4.6). Catalysed by nucleoside-diphosphate kinase: AN935_11070.
* ITP => IMP. ITP + H2O <=> IMP + Diphosphate (R00720, EC 3.6.1.66). Catalysed by XTP/dITP diphosphohydrolase: AN935_14170.
* ADP-ribose => D-Ribose 5-phosphate. ADP-ribose + H2O <=> AMP + D-Ribose 5-phosphate (R01054, EC 3.6.1.13, 3.6.1.-). Catalysed by ADP-ribose diphosphatase: AN935_11640.
* alpha-D-Ribose 1-phosphate <=> D-Ribose 5-phosphate (R01057, EC 5.4.2.2, 5.4.2.7). Catalysed by phosphoglucomutase: AN935_04870; phosphopentomutase: AN935_11580.
* XTP => Xanthosine 5'-phosphate. XTP + H2O <=> Xanthosine 5'-phosphate + Diphosphate (R02720, EC 3.6.1.66). Catalysed by XTP/dITP diphosphohydrolase: AN935_14170.
* dIDP <=> dITP. ATP + dIDP <=> ADP + dITP (R03530, EC 2.7.4.6). Catalysed by nucleoside-diphosphate kinase: AN935_11070.
* dITP => 2'-Deoxyinosine 5'-phosphate. dITP + H2O <=> 2'-Deoxyinosine 5'-phosphate + Diphosphate (R03531, EC 3.6.1.66). Catalysed by XTP/dITP diphosphohydrolase: AN935_14170.
* 2',3'-Cyclic AMP => 3'-AMP. 2',3'-Cyclic AMP + H2O <=> 3'-AMP (R03537, EC 3.1.4.16). Catalysed by 2',3'-cyclic-nucleotide 2'-phosphodiesterase / 3'-nucleotidase / 5'-nucleotidase: cpdB; 2',3'-cyclic-nucleotide 2'-phosphodiesterase: AN935_08835.
* 3'-AMP => Adenosine. 3'-AMP + H2O <=> Adenosine + Orthophosphate (R01562, EC 3.1.3.6). Catalysed by 2',3'-cyclic-nucleotide 2'-phosphodiesterase / 3'-nucleotidase / 5'-nucleotidase: cpdB.
* 2',3'-Cyclic GMP => Guanosine 3'-phosphate. 2',3'-Cyclic GMP + H2O <=> Guanosine 3'-phosphate (R05135, EC 3.1.4.16). Catalysed by 2',3'-cyclic-nucleotide 2'-phosphodiesterase / 3'-nucleotidase / 5'-nucleotidase: cpdB; 2',3'-cyclic-nucleotide 2'-phosphodiesterase: AN935_08835.
* Guanosine 3'-phosphate => Guanosine. Guanosine 3'-phosphate + H2O <=> Guanosine + Orthophosphate (R02148, EC 3.1.3.6). Catalysed by 2',3'-cyclic-nucleotide 2'-phosphodiesterase / 3'-nucleotidase / 5'-nucleotidase: cpdB.
* Sulfate => Adenylyl sulfate. ATP + Sulfate <=> Diphosphate + Adenylyl sulfate (R00529, EC 2.7.7.4). Catalysed by sulfate adenylyltransferase: sat (AN935_05660), sat (AN935_08145).
* Adenylyl sulfate => 3'-Phosphoadenylyl sulfate. ATP + Adenylyl sulfate <=> ADP + 3'-Phosphoadenylyl sulfate (R00509, EC 2.7.1.25). Catalysed by adenylylsulfate kinase: AN935_05655, AN935_08150.

The pathway described above: Purine metabolism - Bacillus inaquosorum
KEGG pathway biq00230
Class: Metabolism > Nucleotide metabolism

Modules complete in this genome:
* De novo purine biosynthesis, PRPP + glutamine => IMP (M00048)
* Adenine ribonucleotide biosynthesis, IMP => ADP,ATP (M00049)
* Guanine ribonucleotide biosynthesis, IMP => GDP,GTP (M00050)
* Deoxyribonucleotide biosynthesis, ADP/GDP/CDP/UDP => dATP/dGTP/dCTP/dUTP (M00053)
* PRPP biosynthesis, ribose-5P => PRPP (M00005)
* Guanine ribonucleotide degradation, GMP => Urate (M00959)
* Adenine ribonucleotide degradation, AMP => Urate (M00958)
